Glyoxylate and dicarboxylate metabolism - Theileria orientalis
KEGG pathway tot00630
Organism: Theileria orientalis (Eukaryotes > Protists > Alveolates > Apicomplexans)
Derived from the reference map by orthology, which does not show that the pathway is active here.
Class: Metabolism > Carbohydrate metabolism

[Reactions]
Glycine => L-Serine. 5,10-Methylenetetrahydrofolate + Glycine + H2O <=> Tetrahydrofolate + L-Serine (R00945, EC 2.1.2.1). Catalysed by glycine hydroxymethyltransferase: TOT_010000349.
Glycine => Ammonia. Glycine + Tetrahydrofolate + NAD+ <=> 5,10-Methylenetetrahydrofolate + Ammonia + CO2 + NADH + H+ (R01221, EC 1.4.1.27). Catalysed by dihydrolipoyl dehydrogenase: TOT_030000617.
Acetyl-CoA + Oxaloacetate <=> Citrate. Citrate + CoA <=> Acetyl-CoA + H2O + Oxaloacetate (R00351, EC 2.3.3.1). Catalysed by citrate synthase: TOT_020000652.
Citrate <=> cis-Aconitate. Citrate <=> cis-Aconitate + H2O (R01325, EC 4.2.1.3). Catalysed by aconitate hydratase: TOT_010000992.
cis-Aconitate <=> Isocitrate. Isocitrate <=> cis-Aconitate + H2O (R01900, EC 4.2.1.3). Catalysed by aconitate hydratase: TOT_010000992.
Acetate => Acetyl-CoA. ATP + Acetate + CoA <=> AMP + Diphosphate + Acetyl-CoA (R00235, EC 6.2.1.1). Catalysed by acetyl-CoA synthetase: TOT_040000682.
